Subunit: PIGW
Organism: Homo sapiens

Predicted complexes listed under this subunit:
CACNA1H, PIGW, TTYH1, DNAJC4, CCDC167, ATP11B [hu.MAP3]